# RNA biosynthesis > RNA polymerase II-dependent transcription > transcription co-activation > MEDIATOR complex

Organism: Musa acuminata
Source: MapMan bin assignment (PLAZA 5.0)

RNA biosynthesis > RNA polymerase II-dependent transcription > transcription co-activation > MEDIATOR complex > head module (14):
Ma09_g06090, Ma01_g11470, Ma04_g05820, Ma07_g06550, Ma04_g38120, Ma04_g23940, Ma09_g19310, Ma02_g13640, Ma02_g10130, Ma09_g01270, Ma07_g07150, Ma04_g35320, Ma05_g25380, Ma08_g06410

RNA biosynthesis > RNA polymerase II-dependent transcription > transcription co-activation > MEDIATOR complex > middle module (6):
Ma05_g28880 Ma07_g19180 Ma04_g08790 Ma02_g12230 Ma08_g30240 Ma04_g26480

RNA biosynthesis > RNA polymerase II-dependent transcription > transcription co-activation > MEDIATOR complex > tail module (17):
Ma02_g05670 Ma02_g20360 Ma03_g07440 Ma03_g09350 Ma03_g27250 Ma05_g25460 Ma06_g04030 Ma06_g32290 Ma08_g05110 Ma08_g09590 Ma08_g11040 Ma10_g04850 Ma10_g08050 Ma10_g08060 Ma11_g05740 Ma11_g18710 Ma11_g23320

RNA biosynthesis > RNA polymerase II-dependent transcription > transcription co-activation > MEDIATOR complex > regulatory kinase module (6):
Ma07_g12380 Ma04_g21280 Ma07_g02780 Ma05_g20260 Ma04_g32840 Ma11_g21780

RNA biosynthesis > RNA polymerase II-dependent transcription > transcription co-activation > MEDIATOR complex > other components (9):
Ma03_g09090, Ma10_g12830, Ma05_g07600, Ma04_g34140, Ma08_g05700, Ma02_g01770, Ma08_g32100, Ma03_g26200, Ma05_g29890

Identifier: 15.3.4.4
Parent bin: RNA biosynthesis > RNA polymerase II-dependent transcription > transcription co-activation
Child terms with annotated genes: RNA biosynthesis > RNA polymerase II-dependent transcription > transcription co-activation > MEDIATOR complex > head module (14); RNA biosynthesis > RNA polymerase II-dependent transcription > transcription co-activation > MEDIATOR complex > middle module (6); RNA biosynthesis > RNA polymerase II-dependent transcription > transcription co-activation > MEDIATOR complex > tail module (17); RNA biosynthesis > RNA polymerase II-dependent transcription > transcription co-activation > MEDIATOR complex > regulatory kinase module (6); RNA biosynthesis > RNA polymerase II-dependent transcription > transcription co-activation > MEDIATOR complex > other components (9)
